Organism: Xenorhabdus thuongxuanensis. Proteins placed by automatic annotation (unreviewed entries).

Sub-pathway: L-seryl-tRNA(Sec) from L-serine and tRNA(Sec)
Step 1 of 1: serine--tRNA ligase (EC 6.1.1.11). Genes: serS (Xentx_00077, A0A1Q5U941)
  tRNA(Sec) + L-serine + ATP = L-seryl-tRNA(Sec) + AMP + diphosphate + H(+) [RHEA:42580]
  tRNA(Ser) + L-serine + ATP = L-seryl-tRNA(Ser) + AMP + diphosphate + H(+) [RHEA:12292]

Sub-pathway: selenocysteinyl-tRNA(Sec) from L-seryl-tRNA(Sec) (bacterial route)
Step 1 of 1: L-seryl-tRNA(Sec) selenium transferase (EC 2.9.1.1). Genes: selA (Xentx_00819, A0A1Q5U6P1)
  L-seryl-tRNA(Sec) + selenophosphate + H(+) = L-selenocysteinyl-tRNA(Sec) + phosphate [RHEA:22728]

Pathway: selenocysteinyl-tRNA(Sec) biosynthesis (aminoacyl-trna biosynthesis) in Xenorhabdus thuongxuanensis.
